One subsystem of Path2Models BMID000000140358, a genome-scale metabolic model of Xanthomonas campestris pv. vesicatoria (strain 85-10): 26 reactions and 30 genes.
The model assigns no subsystems; reactions are grouped by the KEGG pathway of their KEGG reaction, so a group may be only a fragment of its pathway. Arrows are two-way because the pipeline did not curate directions.

reaction | equation | compartment | EC | gene rule | PMID
Succinate-semialdehyde:NADP+ oxidoreductase | 2 H(+) + succinate(2-) + NADPH <-> 4-oxobutanoate + H2O + NADP(+) | intracellular | 1.2.1.16, 1.2.1.79 | XCV2647 or MetaCyc_GJF8_2727_MONOMER | -
Succinate-semialdehyde:NAD+ oxidoreductase | 2 H(+) + NADH(2-) + succinate(2-) <-> 4-oxobutanoate + H2O + NAD(+) | intracellular | 1.2.1.16, 1.2.1.24 | XCV2647 | -
3,4-dihydroxyphenylethyleneglycol:NAD+ oxidoreductase | 3,4-dihydroxyphenylethyleneglycol + NAD(+) <-> H(+) + NADH(2-) + 3,4-dihydroxymandelaldehyde | intracellular | 1.1.1.1 | XCV0713 or XCV0788 or XCV2333 or MetaCyc_GJF8_188_MONOMER or MetaCyc_GJF8_728_MONOMER or MetaCyc_GJF8_803_MONOMER or MetaCyc_GJF8_2404_MONOMER or MetaCyc_GJF8_3140_MONOMER or MetaCyc_GJF8_3969_MONOMER | -
4-[(1R)-2-Amino-1-hydroxyethyl]-1,2-benzenediol:oxygen oxidoreductase(deaminating)(flavin-containing) | H(+) + H2O + dioxygen + noradrenaline <-> H(+) + NH4(+) + 3,4-dihydroxymandelaldehyde + hydrogen peroxide | intracellular | 1.4.3.4 | XCV3541 | -
4-[(1R)-1-Hydroxy-2-(methylamino)ethyl]-1,2-benzenediol:oxygen oxidoreductase(deaminating)(flavin-containing) | H2O + R-adrenaline + dioxygen <-> 3,4-dihydroxymandelaldehyde + hydrogen peroxide + methylammonium | intracellular | 1.4.3.4 | XCV3541 | -
3,4-Dihydroxymandelaldehyde:NAD+ oxidoreductase | H(+) + H(+) + NADH(2-) + 3,4-dihydroxymandelate <-> 3,4-dihydroxymandelaldehyde + H2O + NAD(+) | intracellular | 1.2.1.3, 1.2.1.5 | MetaCyc_GJF8_932_MONOMER or MetaCyc_GJF8_4459_MONOMER | -
3,4-Dihydroxyphenylacetaldehyde:NAD+ oxidoreductase | 2 H(+) + NADH(2-) + (3,4-dihydroxyphenyl)acetate <-> 3,4-dihydroxyphenylacetaldehyde + H2O + NAD(+) | intracellular | 1.2.1.29, 1.2.1.3, 1.2.1.5 | MetaCyc_GJF8_932_MONOMER or MetaCyc_GJF8_4459_MONOMER | -
4-(2-Aminoethyl)-1,2-benzenediol:oxygen oxidoreductase(deaminating)(flavin-containing) | H2O + dopamine + dioxygen <-> 3,4-dihydroxyphenylacetaldehyde + NH4(+) + hydrogen peroxide | intracellular | 1.4.3.21, 1.4.3.4, 1.4.3.6, 1.4.9.2 | XCV3541 | -
L-Normetanephrine:oxygen oxidoreductase (deaminating) (copper-containing) | H2O + dioxygen + L-Normetanephrine <-> NH4(+) + 3-methoxy-4-hydroxyphenylglycolaldehyde + hydrogen peroxide | intracellular | 1.4.3.4 | XCV3541 | -
L-Metanephrine:oxygen oxidoreductase (deaminating) (flavin-containing) | H(+) + H2O + dioxygen + Metanephrine <-> H(+) + 3-methoxy-4-hydroxyphenylglycolaldehyde + hydrogen peroxide + methylammonium | intracellular | 1.4.3.4 | XCV3541 | -
3-Methoxy-4-hydroxyphenylglycolaldehyde:NAD+ oxidoreductase | 2 H(+) + NADH(2-) + vanillylmandelate <-> 3-methoxy-4-hydroxyphenylglycolaldehyde + H2O + NAD(+) | intracellular | 1.2.1.3, 1.2.1.5 | MetaCyc_GJF8_932_MONOMER or MetaCyc_GJF8_4459_MONOMER | -
5-carboxymethyl-2-hydroxymuconic-semialdehyde:NAD+ oxidoreductase | 2 H(+) + NADH(2-) + (3E)-5-oxopent-3-ene-1,2,5-tricarboxylate <-> 5-Carboxymethyl-2-hydroxymuconic semialdehyde + H2O + NAD(+) | intracellular | 1.1.1.312, 1.2.1.45, 1.2.1.60 | MetaCyc_GJF8_106_MONOMER | -
3,4-Dihydroxyphenylacetate:oxygen 2,3-oxidoreductase (decyclizing) | H(+) + 5-Carboxymethyl-2-hydroxymuconic semialdehyde <-> dioxygen + (3,4-dihydroxyphenyl)acetate | intracellular | 1.13.11.15 | - | -
4-Hydroxyphenylpyruvate:oxygen oxidoreductase (hydroxylating,decarboxylating) | CO(2) + homogentisate <-> 3-(4-hydroxyphenyl)pyruvate + dioxygen | intracellular | 1.13.11.27 | XCV0482 or MetaCyc_GJF8_490_MONOMER | -
L-tyrosine:2-oxoglutarate aminotransferase | 2-oxoglutarate + L-tyrosine zwitterion <-> 3-(4-hydroxyphenyl)pyruvate + L-glutamate | intracellular | 2.6.1.1, 2.6.1.5, 2.6.1.57, 2.6.1.9 | XCV1667 or XCV1876 or XCV3538 or XCV0101 | -
L-Tyrosine:oxygen oxidoreductase (deaminating) | H(+) + H2O + dioxygen + L-tyrosine zwitterion <-> H(+) + NH4(+) + 3-(4-hydroxyphenyl)pyruvate + hydrogen peroxide | intracellular | 1.4.3.2 | XCV0101 or XCV1667 or XCV1876 or XCV3538 | -
L-tyrosine:pyruvate aminotransferase | pyruvate + L-tyrosine zwitterion <-> 3-(4-hydroxyphenyl)pyruvate + L-alanine zwitterion | intracellular | 2.6.1.58 | XCV0101 or XCV1667 or XCV1876 or XCV3538 | -
3-Methoxytyramine:oxygen oxidoreductase (deaminating) (copper-containing) | H2O + 3-methoxytyramine + dioxygen <-> NH4(+) + hydrogen peroxide + (4-hydroxy-3-methoxyphenyl)acetaldehyde | intracellular | 1.4.3.4 | XCV3541 | -
Tyramine:oxygen oxidoreductase(deaminating)(flavin-containing) | H2O + dioxygen + tyramine <-> NH4(+) + hydrogen peroxide + (4-hydroxyphenyl)acetaldehyde | intracellular | 1.4.3.21, 1.4.3.22, 1.4.3.4, 1.4.3.6, 1.4.9.2 | XCV3541 | -
4-Hydroxyphenylethanol:NAD+ oxidoreductase | H(+) + NADH(2-) + (4-hydroxyphenyl)acetaldehyde <-> 2-(4-hydroxyphenyl)ethanol + NAD(+) | intracellular | 1.1.1.1, 1.1.1.90 | MetaCyc_GJF8_188_MONOMER or MetaCyc_GJF8_728_MONOMER or MetaCyc_GJF8_803_MONOMER or MetaCyc_GJF8_2404_MONOMER or MetaCyc_GJF8_3140_MONOMER or MetaCyc_GJF8_3969_MONOMER | -
Homogentisate:oxygen 1,2-oxidoreductase (decyclizing) | H(+) + 4-maleylacetoacetate <-> homogentisate + dioxygen | intracellular | 1.13.11.5 | XCV0484 or MetaCyc_GJF8_492_MONOMER | -
4-hydroxy-2-oxo-heptandioate succinate semialdehyde-lyase (pyruvate-forming) | 4-oxobutanoate + pyruvate <-> 4-hydroxy-2-ketopimelate | intracellular | 4.1.2.-, 4.1.2.n4 | XCV3305 | -
R04895 | 2-oxohept-3-enedioate + H2O <-> 4-hydroxy-2-ketopimelate | intracellular | 4.2.1.- | - | -
4-Maleylacetoacetate cis-trans-isomerase | 4-maleylacetoacetate <-> 4-fumarylacetoacetate(2-) | intracellular | 5.2.1.2 | XCV3731 or MetaCyc_GJF8_3834_MONOMER | -
4-fumarylacetoacetate fumarylhydrolase | H2O + 4-fumarylacetoacetate(2-) <-> H(+) + acetoacetate + fumarate(2-) | intracellular | 3.7.1.2 | XCV3732 or MetaCyc_GJF8_3526_MONOMER or MetaCyc_GJF8_3835_MONOMER | -
R03943 | H(+) + S-adenosyl-L-homocysteine + Hordenine <-> S-adenosyl-L-methionine + N-methyltyraminium | intracellular | 2.1.1.- | XCV0867 | -

Genes: XCV0482, MetaCyc_GJF8_490_MONOMER, XCV2647, MetaCyc_GJF8_2727_MONOMER, XCV3541, XCV0713, XCV0788, XCV2333, MetaCyc_GJF8_188_MONOMER, MetaCyc_GJF8_728_MONOMER, MetaCyc_GJF8_803_MONOMER, MetaCyc_GJF8_2404_MONOMER, MetaCyc_GJF8_3140_MONOMER, MetaCyc_GJF8_3969_MONOMER, XCV3731, MetaCyc_GJF8_3834_MONOMER, XCV0484, MetaCyc_GJF8_492_MONOMER, XCV3305, XCV1667, XCV1876, XCV3538, XCV0101, XCV0867, XCV3732, MetaCyc_GJF8_3526_MONOMER, MetaCyc_GJF8_3835_MONOMER, MetaCyc_GJF8_932_MONOMER, MetaCyc_GJF8_4459_MONOMER, MetaCyc_GJF8_106_MONOMER

Subsystem: Tyrosine metabolism